Glycolysis in Pararhodobacter aggregans

Class: Carbohydrate degradation. Proteins placed by automatic annotation (unreviewed entries).

Sub-pathway: D-glyceraldehyde 3-phosphate and glycerone phosphate from D-glucose
Step 2 of 4: glucose-6-phosphate isomerase (EC 5.3.1.9). Genes: pgi (DDE23_16130, A0A2T7UPS7)
  alpha-D-glucose 6-phosphate = beta-D-fructose 6-phosphate [RHEA:11816]
Step 4 of 4: fructose-bisphosphate aldolase (EC 4.1.2.13). Genes: DDE23_02700 (A0A2T7UXC6)
  beta-D-fructose 1,6-bisphosphate = D-glyceraldehyde 3-phosphate + dihydroxyacetone phosphate [RHEA:14729]

Sub-pathway: D-glyceraldehyde 3-phosphate from glycerone phosphate
Step 1 of 1: triose-phosphate isomerase (EC 5.3.1.1). Genes: tpiA (DDE23_17600, A0A2T7UN22)
  D-glyceraldehyde 3-phosphate = dihydroxyacetone phosphate [RHEA:18585]

Sub-pathway: pyruvate from D-glyceraldehyde 3-phosphate
Step 2 of 5: phosphoglycerate kinase (EC 2.7.2.3). Genes: pgk (DDE23_05925, A0A2T7UUZ3)
  (2R)-3-phosphoglycerate + ATP = (2R)-3-phospho-glyceroyl phosphate + ADP [RHEA:14801]
Step 3 of 5: phosphoglycerate mutase (2,3-diphosphoglycerate-dependent) (EC 5.4.2.11); phosphoglycerate mutase (2,3-diphosphoglycerate-independent) (EC 5.4.2.12). Genes: gpmI (DDE23_17055, A0A2T7UNZ9)
  (2R)-2-phosphoglycerate = (2R)-3-phosphoglycerate [RHEA:15901]
Step 4 of 5: phosphopyruvate hydratase (EC 4.2.1.11). Genes: eno (DDE23_13250, A0A2T7URC2)
  (2R)-2-phosphoglycerate = phosphoenolpyruvate + H2O [RHEA:10164]
Step 5 of 5: pyruvate kinase (EC 2.7.1.40). Genes: pyk (DDE23_20545, A0A2T7ULS3)
  pyruvate + ATP = phosphoenolpyruvate + ADP + H(+) [RHEA:18157]
